Pathway: Ubiquinone and other terpenoid-quinone biosynthesis - Klebsiella variicola DSM 15968
KEGG pathway kvq00130
Organism: Klebsiella variicola DSM 15968 (Prokaryotes > Bacteria > Enterobacteria > Klebsiella)
Derived from the reference map by orthology, which does not show that the pathway is active here.
Class: Metabolism > Metabolism of cofactors and vitamins

Ubiquinone (UQ), also called coenzyme Q, and plastoquinone (PQ) are electron carriers in oxidative phosphorylation and photosynthesis, respectively. The quinoid nucleus of ubiquinone is derived from the shikimate pathway; 4-hydroxybenzoate is directly formed from chorismate in bacteria, while it can be formed from either chorismate or tyrosine in yeast. The following biosynthesis of terpenoid moiety involves reactions of prenylation, decarboxylation, and three hydroxylations alternating with three methylations. The order of these reactions are somewhat different between bacteria and yeast. Phylloquinone (vitamin K1), menaquinone (vitamin K2), and tocopherol (vitamin E) are fat-soluble vitamins. Phylloquinone is a compound present in all photosynthetic plants serving as a cofactor for photosystem I-mediated electron transport. Menaquinone is an obligatory component of the electron-transfer pathway in bacteria.

Ubiquinone biosynthesis, prokaryotes, chorismate (+ polyprenyl-PP) => ubiquinol (module M00117, complete in this genome)
1. Chorismate <=> 4-Hydroxybenzoate. 4-Hydroxybenzoate + Pyruvate <=> Chorismate (R01302, EC 4.1.3.40). Catalysed by chorismate lyase: SP68_16245.
2. 4-Hydroxybenzoate + all-trans-Polyprenyl diphosphate => 4-Hydroxy-3-polyprenylbenzoate. all-trans-Polyprenyl diphosphate + 4-Hydroxybenzoate <=> 4-Hydroxy-3-polyprenylbenzoate + Diphosphate (R05000, EC 2.5.1.39). Catalysed by 4-hydroxybenzoate polyprenyltransferase: SP68_16250.
3. 4-Hydroxy-3-polyprenylbenzoate => 2-Polyprenylphenol. 2-Polyprenylphenol + CO2 <=> 4-Hydroxy-3-polyprenylbenzoate (R04985, EC 4.1.1.98). Catalysed by 4-hydroxy-3-polyprenylbenzoate decarboxylase: SP68_15810; flavin prenyltransferase: SP68_07555, SP68_09675.
4. 2-Polyprenylphenol => 2-Polyprenyl-6-hydroxyphenol. 2-Polyprenylphenol + NADPH + H+ + Oxygen <=> 2-Polyprenyl-6-hydroxyphenol + NADP+ + H2O (R08768, EC 1.14.13.240). Catalysed by 2-polyprenylphenol 6-hydroxylase: SP68_10865.
5. 2-Polyprenyl-6-hydroxyphenol => 2-Polyprenyl-6-methoxyphenol. 2-Polyprenyl-6-hydroxyphenol + S-Adenosyl-L-methionine <=> 2-Polyprenyl-6-methoxyphenol + S-Adenosyl-L-homocysteine (R08769, EC 2.1.1.222). Catalysed by 2-polyprenyl-6-hydroxyphenyl methylase / 3-demethylubiquinone-9 3-methyltransferase: SP68_07260.
6. 2-Polyprenyl-6-methoxyphenol => 2-Methoxy-6-all-trans-polyprenyl-1,4-benzoquinol. 2-Polyprenyl-6-methoxyphenol + Oxygen <=> 2-Methoxy-6-all-trans-polyprenyl-1,4-benzoquinol + H2O (R12658, EC 1.14.13.-). Catalysed by 2-octaprenyl-6-methoxyphenol hydroxylase: SP68_10870.
7. 2-Methoxy-6-all-trans-polyprenyl-1,4-benzoquinol => 5-Methoxy-2-methyl-3-(all-trans-polyprenyl)benzene-1,4-diol. S-Adenosyl-L-methionine + 2-Methoxy-6-all-trans-polyprenyl-1,4-benzoquinol <=> S-Adenosyl-L-homocysteine + 5-Methoxy-2-methyl-3-(all-trans-polyprenyl)benzene-1,4-diol (R09737, EC 2.1.1.201). Catalysed by demethylmenaquinone methyltransferase / 2-methoxy-6-polyprenyl-1,4-benzoquinol methylase: SP68_15770.
8. 5-Methoxy-2-methyl-3-(all-trans-polyprenyl)benzene-1,4-diol => 3-Demethylubiquinol. 5-Methoxy-2-methyl-3-(all-trans-polyprenyl)benzene-1,4-diol + Reduced acceptor + Oxygen <=> 3-Demethylubiquinol + Acceptor + H2O (R12067, EC 1.14.99.60). Catalysed by 3-demethoxyubiquinol 3-hydroxylase: ubiF (SP68_21990).
9. 3-Demethylubiquinol => Ubiquinol. S-Adenosyl-L-methionine + 3-Demethylubiquinol <=> S-Adenosyl-L-homocysteine + Ubiquinol (R12657, EC 2.1.1.64). Catalysed by 2-polyprenyl-6-hydroxyphenyl methylase / 3-demethylubiquinone-9 3-methyltransferase: SP68_07260.

Ubiquinone biosynthesis, O2-independent, prokaryotes, chorismate (+ polyprenyl-PP) => ubiquinol (module M00989, complete in this genome)
1. Chorismate <=> 4-Hydroxybenzoate. Reaction R01302 (SP68_16245), as in step 1 of module M00117.
2. 4-Hydroxybenzoate + all-trans-Polyprenyl diphosphate => 4-Hydroxy-3-polyprenylbenzoate. Reaction R05000 (SP68_16250), as in step 2 of module M00117.
3. 4-Hydroxy-3-polyprenylbenzoate => 2-Polyprenylphenol. Reaction R04985 (SP68_15810, SP68_07555, SP68_09675), as in step 3 of module M00117.
4. 2-Polyprenylphenol => 2-Polyprenyl-6-hydroxyphenol. 2-Polyprenylphenol + Prephenate + Acceptor <=> 2-Polyprenyl-6-hydroxyphenol + Phenylpyruvate + CO2 + Reduced acceptor (R13439, EC 1.97.1.15). Catalysed by 2-(all-trans-polyprenyl)phenol 6-hydroxylase (prephenate) UbiU: SP68_11980; 2-(all-trans-polyprenyl)phenol 6-hydroxylase (prephenate) UbiV: SP68_11985.
5. 2-Polyprenyl-6-hydroxyphenol => 2-Polyprenyl-6-methoxyphenol. Reaction R08769 (SP68_07260), as in step 5 of module M00117.
6. 2-Polyprenyl-6-methoxyphenol => 2-Methoxy-6-all-trans-polyprenyl-1,4-benzoquinol. 2-Polyprenyl-6-methoxyphenol + Prephenate + Acceptor <=> 2-Methoxy-6-all-trans-polyprenyl-1,4-benzoquinol + Phenylpyruvate + CO2 + Reduced acceptor (R13440, EC 1.97.1.15). Catalysed by 2-(all-trans-polyprenyl)phenol 6-hydroxylase (prephenate) UbiU: SP68_11980; 2-(all-trans-polyprenyl)phenol 6-hydroxylase (prephenate) UbiV: SP68_11985.
7. 2-Methoxy-6-all-trans-polyprenyl-1,4-benzoquinol => 5-Methoxy-2-methyl-3-(all-trans-polyprenyl)benzene-1,4-diol. Reaction R09737 (SP68_15770), as in step 7 of module M00117.
8. 5-Methoxy-2-methyl-3-(all-trans-polyprenyl)benzene-1,4-diol => 3-Demethylubiquinol. 5-Methoxy-2-methyl-3-(all-trans-polyprenyl)benzene-1,4-diol + Prephenate + Acceptor <=> 3-Demethylubiquinol + Phenylpyruvate + CO2 + Reduced acceptor (R13441, EC 1.97.1.15). Catalysed by 2-(all-trans-polyprenyl)phenol 6-hydroxylase (prephenate) UbiU: SP68_11980; 2-(all-trans-polyprenyl)phenol 6-hydroxylase (prephenate) UbiV: SP68_11985.
9. 3-Demethylubiquinol => Ubiquinol. Reaction R12657 (SP68_07260), as in step 9 of module M00117.

Menaquinone biosynthesis, chorismate (+ polyprenyl-PP) => menaquinol (module M00116, partly present)
1. Chorismate <=> Isochorismate (R01717, EC 5.4.4.2). Catalysed by isochorismate synthase: SP68_21600; menaquinone-specific isochorismate synthase: SP68_07370.
2. Isochorismate => 2-Succinyl-5-enolpyruvyl-6-hydroxy-3-cyclohexene-1-carboxylate. Isochorismate + 2-Oxoglutarate <=> 2-Succinyl-5-enolpyruvyl-6-hydroxy-3-cyclohexene-1-carboxylate + CO2 (R08165, EC 2.2.1.9). Catalysed by 2-succinyl-5-enolpyruvyl-6-hydroxy-3-cyclohexene-1-carboxylate synthase: SP68_07365.
3. 2-Succinyl-5-enolpyruvyl-6-hydroxy-3-cyclohexene-1-carboxylate => (1R,6R)-6-Hydroxy-2-succinylcyclohexa-2,4-diene-1-carboxylate. 2-Succinyl-5-enolpyruvyl-6-hydroxy-3-cyclohexene-1-carboxylate <=> (1R,6R)-6-Hydroxy-2-succinylcyclohexa-2,4-diene-1-carboxylate + Pyruvate (R08166, EC 4.2.99.20). Catalysed by 2-succinyl-6-hydroxy-2,4-cyclohexadiene-1-carboxylate synthase: SP68_07360.
4. (1R,6R)-6-Hydroxy-2-succinylcyclohexa-2,4-diene-1-carboxylate => 2-Succinylbenzoate. 2-Succinylbenzoate + H2O <=> (1R,6R)-6-Hydroxy-2-succinylcyclohexa-2,4-diene-1-carboxylate (R04031, EC 4.2.1.113). Catalysed by o-succinylbenzoate synthase: SP68_07350.
5. 2-Succinylbenzoate => 2-Succinylbenzoyl-CoA. ATP + 2-Succinylbenzoate + CoA <=> AMP + Diphosphate + 2-Succinylbenzoyl-CoA (R04030, EC 6.2.1.26). Catalysed by o-succinylbenzoate---CoA ligase: SP68_07345.
6. 2-Succinylbenzoyl-CoA <=> 1,4-Dihydroxy-2-naphthoyl-CoA. 2-Succinylbenzoyl-CoA <=> 1,4-Dihydroxy-2-naphthoyl-CoA + H2O (R07263, EC 4.1.3.36). Catalysed by naphthoate synthase: SP68_07355.
7. 1,4-Dihydroxy-2-naphthoyl-CoA => 1,4-Dihydroxy-2-naphthoate. Reaction R07262. No gene is listed for this step.
8. 1,4-Dihydroxy-2-naphthoate + all-trans-Polyprenyl diphosphate => Demethylmenaquinol. all-trans-Polyprenyl diphosphate + 1,4-Dihydroxy-2-naphthoate <=> Demethylmenaquinol + Diphosphate + CO2 (R10757, EC 2.5.1.74). Catalysed by 1,4-dihydroxy-2-naphthoate polyprenyltransferase: SP68_15265.
9. Demethylmenaquinol => Menaquinol. Demethylmenaquinol + S-Adenosyl-L-methionine <=> Menaquinol + S-Adenosyl-L-homocysteine (R09736, EC 2.1.1.163). Catalysed by demethylmenaquinone methyltransferase / 2-methoxy-6-polyprenyl-1,4-benzoquinol methylase: SP68_15770.

Further reactions
* Phylloquinone => Phylloquinol. Phylloquinone + NADH + H+ <=> Phylloquinol + NAD+ (R03816, EC 1.6.5.2). Catalysed by NAD(P)H dehydrogenase (quinone): SP68_17865; NAD(P)H dehydrogenase (quinone): SP68_23690; NAD(P)H dehydrogenase (quinone): SP68_17125.
* Links 2-Polyprenyl-3-methyl-6-methoxy-1,4-benzoquinone and 2-Polyprenyl-3-methyl-5-hydroxy-6-methoxy-1,4-benzoquinone. 2-Polyprenyl-3-methyl-6-methoxy-1,4-benzoquinone + Reduced acceptor + Oxygen <=> 2-Polyprenyl-3-methyl-5-hydroxy-6-methoxy-1,4-benzoquinone + Acceptor + H2O (R08775, EC 1.14.13.-). Catalysed by 3-demethoxyubiquinol 3-hydroxylase: ubiF.
* Menaquinone => Menaquinol. Menaquinone + H+ + NADH <=> Menaquinol + NAD+ (R02964, EC 1.6.5.2). Catalysed by NAD(P)H dehydrogenase (quinone): SP68_17865; NAD(P)H dehydrogenase (quinone): SP68_23690; NAD(P)H dehydrogenase (quinone): SP68_17125.
* 2-Polyprenyl-6-methoxyphenol + Oxygen <=> 2-Polyprenyl-6-methoxy-1,4-benzoquinone + H2O (R08773, EC 1.14.13.-). Catalysed by 2-octaprenyl-6-methoxyphenol hydroxylase: SP68_10870.
* 2-Polyprenyl-6-methoxy-1,4-benzoquinone + S-Adenosyl-L-methionine <=> 2-Polyprenyl-3-methyl-6-methoxy-1,4-benzoquinone + S-Adenosyl-L-homocysteine (R08774). Catalysed by demethylmenaquinone methyltransferase / 2-methoxy-6-polyprenyl-1,4-benzoquinol methylase: SP68_15770.

Other genes on the map
* SP68_11975: hypothetical protein [K24843]

Compounds on the reference map, across all species
L-Tyrosine; 4-Hydroxybenzoate; p-Coumaroyl-CoA; Chorismate; Geranyl diphosphate; Geranylgeranyl diphosphate; Ubiquinol; Ubiquinone; trans-Cinnamate; Homogentisate; 4-Coumarate; Menaquinone; Isochorismate; 3-(4-Hydroxyphenyl)pyruvate; Phylloquinone; alpha-Tocopherol; gamma-Tocopherol; 2-Succinylbenzoate; 4-Hydroxybenzoyl-CoA; 2-Succinylbenzoyl-CoA; Phylloquinol; 1,4-Dihydroxy-2-naphthoate; (R)-3-(4-Hydroxyphenyl)lactate; 4-(beta-D-Glucosyloxy)benzoate; all-trans-Nonaprenyl diphosphate; Phytyl diphosphate; 2-Polyprenylphenol; (1R,6R)-6-Hydroxy-2-succinylcyclohexa-2,4-diene-1-carboxylate; Menaquinol; all-trans-Polyprenyl diphosphate; 4-Hydroxy-3-polyprenylbenzoate; Vitamin K1 epoxide; Spirodilactone; Geranylhydroquinone; 2-Phytyl-1,4-naphthoquinone; delta-Tocopherol; beta-Tocopherol; alpha-Tocotrienol; beta-Tocotrienol; gamma-Tocotrienol; delta-Tocotrienol; 1,4-Dihydroxy-2-naphthoyl-CoA; 2-Methyl-6-phytylquinol; 2,3-Dimethyl-5-phytylquinol; 2-Succinyl-5-enolpyruvyl-6-hydroxy-3-cyclohexene-1-carboxylate; Plastoquinol-9; Futalosine; Dehypoxanthine futalosine; Cyclic dehypoxanthine futalosine; 1,4-Dihydroxy-6-naphthoate; Shikonin; 2-Polyprenyl-6-hydroxyphenol; 2-Polyprenyl-6-methoxyphenol; 3,4-Dihydroxy-5-polyprenylbenzoate; 3-Methoxy-4-hydroxy-5-polyprenylbenzoate; 2-Polyprenyl-3-methyl-6-methoxy-1,4-benzoquinone; 2-Polyprenyl-3-methyl-5-hydroxy-6-methoxy-1,4-benzoquinone; 2-Methyl-6-solanyl-1,4-benzoquinol; Geranyl-hydroxybenzoate; 3''-Hydroxy-geranylhydroquinone; Deoxyshikonin; Dihydroechinofuran; Dihydroshikonofuran; Demethylmenaquinol; 2-Methoxy-6-all-trans-polyprenyl-1,4-benzoquinol; 5-Methoxy-2-methyl-3-(all-trans-polyprenyl)benzene-1,4-diol; 2,3-Epoxymenaquinone; 6-Geranylgeranyl-2-methylbenzene-1,4-diol; 6-Geranylgeranyl-2,3-dimethylbenzene-1,4-diol; 3-[(1-Carboxyvinyl)oxy]benzoate; 6-Amino-6-deoxyfutalosine; Demethylphylloquinol; 3-Demethylubiquinol; 2-Carboxy-1,4-naphthoquinone

Modules complete in this genome
* Ubiquinone biosynthesis, prokaryotes, chorismate (+ polyprenyl-PP) => ubiquinol (M00117)
* Ubiquinone biosynthesis, O2-independent, prokaryotes, chorismate (+ polyprenyl-PP) => ubiquinol (M00989)

Related pathways
* Oxidative phosphorylation; Phenylalanine, tyrosine and tryptophan biosynthesis; Terpenoid backbone biosynthesis
